Pathway: Amino sugar and nucleotide sugar metabolism - Mesobacillus subterraneus
KEGG pathway msut00520
Organism: Mesobacillus subterraneus (Prokaryotes > Bacteria > Bacilli > Mesobacillus)
Projected from a reference pathway through KEGG orthologs, so not all of it need apply to this organism.
Class: Metabolism > Glycan biosynthesis and metabolism

UDP-MurNAc biosynthesis, Fru-6P => UDP-MurNAc (module M00995, complete in this genome):
(1) D-Fructose 6-phosphate => D-Glucosamine 6-phosphate. L-Glutamine + D-Fructose 6-phosphate <=> L-Glutamate + D-Glucosamine 6-phosphate (R00768, EC 2.6.1.16). Catalysed by glutamine---fructose-6-phosphate transaminase (isomerizing): glmS (LC048_21970).
(2) D-Glucosamine 6-phosphate <=> alpha-D-Glucosamine 1-phosphate. alpha-D-Glucosamine 1-phosphate <=> D-Glucosamine 6-phosphate (R02060, EC 5.4.2.10). Catalysed by phosphoglucosamine mutase: glmM (LC048_21975).
(3) alpha-D-Glucosamine 1-phosphate => N-Acetyl-alpha-D-glucosamine 1-phosphate. Acetyl-CoA + alpha-D-Glucosamine 1-phosphate <=> CoA + N-Acetyl-alpha-D-glucosamine 1-phosphate (R05332, EC 2.3.1.157). Catalysed by bifunctional UDP-N-acetylglucosamine pyrophosphorylase / glucosamine-1-phosphate N-acetyltransferase: glmU (LC048_22720).
(4) N-Acetyl-alpha-D-glucosamine 1-phosphate => UDP-N-acetyl-alpha-D-glucosamine. UTP + N-Acetyl-alpha-D-glucosamine 1-phosphate <=> Diphosphate + UDP-N-acetyl-alpha-D-glucosamine (R00416, EC 2.7.7.23). Catalysed by bifunctional UDP-N-acetylglucosamine pyrophosphorylase / glucosamine-1-phosphate N-acetyltransferase: glmU.
(5) UDP-N-acetyl-alpha-D-glucosamine => UDP-N-acetyl-3-(1-carboxyvinyl)-D-glucosamine. Phosphoenolpyruvate + UDP-N-acetyl-alpha-D-glucosamine <=> UDP-N-acetyl-3-(1-carboxyvinyl)-D-glucosamine + Orthophosphate (R00660, EC 2.5.1.7). Catalysed by UDP-N-acetylglucosamine 1-carboxyvinyltransferase: LC048_23940, murA (LC048_24180).
(6) UDP-N-acetyl-3-(1-carboxyvinyl)-D-glucosamine => UDP-N-acetylmuramate. UDP-N-acetylmuramate + NAD+ <=> UDP-N-acetyl-3-(1-carboxyvinyl)-D-glucosamine + NADH + H+ (R03191, EC 1.3.1.98). Catalysed by UDP-N-acetylmuramate dehydrogenase: murB (LC048_13370). Alternatively: UDP-N-acetylmuramate + NADP+ <=> UDP-N-acetyl-3-(1-carboxyvinyl)-D-glucosamine + NADPH + H+ (R03192, EC 1.3.1.98). Catalysed by UDP-N-acetylmuramate dehydrogenase: murB.

UDP-Glc biosynthesis, Glc => UDP-Glc (module M00549, complete in this genome):
(1) alpha-D-Glucose => alpha-D-Glucose 6-phosphate. ATP + alpha-D-Glucose <=> ADP + alpha-D-Glucose 6-phosphate (R01786, EC 2.7.1.2). Catalysed by glucokinase: LC048_05360.
(2) alpha-D-Glucose 6-phosphate <=> D-Glucose 1-phosphate. D-Glucose 1-phosphate <=> alpha-D-Glucose 6-phosphate (R00959, EC 5.4.2.2). Catalysed by phosphoglucomutase: LC048_16215.
(3) D-Glucose 1-phosphate <=> UDP-glucose. UTP + D-Glucose 1-phosphate <=> Diphosphate + UDP-glucose (R00289, EC 2.7.7.9). Catalysed by UTP--glucose-1-phosphate uridylyltransferase: galU (LC048_24465).

Further reactions:
* UDP-glucose => UDP-glucuronate. UDP-glucose + H2O + 2 NAD+ <=> UDP-glucuronate + 2 NADH + 2 H+ (R00286, EC 1.1.1.22). Catalysed by UDPglucose 6-dehydrogenase: LC048_18995, LC048_23520.
* UDP-glucose <=> UDP-alpha-D-galactose (R00291, EC 5.1.3.2). Catalysed by UDP-glucose 4-epimerase: LC048_20665, galE (LC048_24835).
* D-Glucosamine 6-phosphate => D-Fructose 6-phosphate. D-Glucosamine 6-phosphate + H2O <=> D-Fructose 6-phosphate + Ammonia (R00765, EC 3.5.99.6). Catalysed by glucosamine-6-phosphate deaminase: nagB (LC048_00955).
* UDP-N-acetyl-alpha-D-glucosamine <=> UDP-N-acetyl-D-mannosamine (R00420, EC 5.1.3.14). Catalysed by UDP-N-acetylglucosamine 2-epimerase (non-hydrolysing): wecB (LC048_00145), wecB (LC048_24045).
* N-Acetyl-D-glucosamine 6-phosphate => D-Glucosamine 6-phosphate. N-Acetyl-D-glucosamine 6-phosphate + H2O <=> D-Glucosamine 6-phosphate + Acetate (R02059, EC 3.5.1.25). Catalysed by N-acetylglucosamine-6-phosphate deacetylase: nagA (LC048_00960).
* N-Acetyl-D-glucosamine => N-Acetyl-D-glucosamine 6-phosphate. Protein N(pi)-phospho-L-histidine + N-Acetyl-D-glucosamine <=> Protein histidine + N-Acetyl-D-glucosamine 6-phosphate (R05199, EC 2.7.1.193). Catalysed by sugar PTS system EIIA component: LC048_07135; N-acetylglucosamine PTS system EIICBA or EIICB component: nagE (LC048_01260).
* Chitobiose => N-Acetyl-D-glucosamine. Chitobiose + H2O <=> 2 N-Acetyl-D-glucosamine (R00022, EC 3.2.1.52). Catalysed by beta-N-acetylhexosaminidase: LC048_02300.
* N-Acetylmuramic acid 6-phosphate <=> N-Acetyl-D-glucosamine 6-phosphate. (R)-Lactate + N-Acetyl-D-glucosamine 6-phosphate <=> N-Acetylmuramic acid 6-phosphate + H2O (R08555, EC 4.2.1.126). Catalysed by N-acetylmuramic acid 6-phosphate etherase: murQ (LC048_00965).
* N-Acetylmuramate => N-Acetylmuramic acid 6-phosphate. N-Acetylmuramate + Protein N(pi)-phospho-L-histidine <=> N-Acetylmuramic acid 6-phosphate + Protein histidine (R08559, EC 2.7.1.192). Catalysed by sugar PTS system EIIA component: LC048_07135.
* alpha-D-Glucose 6-phosphate <=> beta-D-Fructose 6-phosphate (R02740, EC 5.3.1.9). Catalysed by glucose-6-phosphate isomerase: LC048_01910.
* alpha-D-Glucose 6-phosphate <=> D-Fructose 6-phosphate (R13199, EC 5.3.1.9). Catalysed by glucose-6-phosphate isomerase: LC048_01910.
* D-Glucose 1-phosphate <=> ADP-glucose. ATP + D-Glucose 1-phosphate <=> Diphosphate + ADP-glucose (R00948, EC 2.7.7.27). Catalysed by glucose-1-phosphate adenylyltransferase: LC048_02965, LC048_02970.
* D-Glucose 1-phosphate => dTDP-glucose. dTTP + D-Glucose 1-phosphate <=> Diphosphate + dTDP-glucose (R02328, EC 2.7.7.24). Catalysed by glucose-1-phosphate thymidylyltransferase: rfbA (LC048_00130).
* D-Fructose => D-Fructose 6-phosphate. ATP + D-Fructose <=> ADP + D-Fructose 6-phosphate (R00760, EC 2.7.1.4). Catalysed by fructokinase: LC048_20015, LC048_20175.
* D-Glucose => alpha-D-Glucose 6-phosphate. Protein N(pi)-phospho-L-histidine + D-Glucose <=> Protein histidine + alpha-D-Glucose 6-phosphate (R02738, EC 2.7.1.199). Catalysed by sugar PTS system EIIA component: LC048_07135; glucose PTS system EIICBA or EIICB component: ptsG (LC048_21490).

Modules complete in this genome:
* UDP-Glc biosynthesis, Glc => UDP-Glc (M00549)
* UDP-GlcNAc biosynthesis, prokaryotes, Fru-6P => UDP-GlcNAc (M00909)
* UDP-MurNAc biosynthesis, Fru-6P => UDP-MurNAc (M00995)
